EIF5A hypusination in Cryptococcus gattii WM276

Class: Protein modification. Proteins placed by automatic annotation (unreviewed entries).

Member: deoxyhypusine monooxygenase (EC 1.14.99.29). Genes: LIA1 (CGB_D1680C, E6R5L1)
  [eIF5A protein]-deoxyhypusine + AH2 + O2 = [eIF5A protein]-hypusine + A + H2O [RHEA:14101]
